MapMan bin: Solute transport > channels > VIC superfamily > voltage-gated potassium cation channel (TPK/KCO)
Species: Musa acuminata
Database: MapMan bin assignment (PLAZA 5.0)
Identifier: 24.3.2.3
Parent bin: Solute transport > channels > VIC superfamily

Genes assigned to this bin (5):
Ma01_g08720 Ma03_g30140 Ma07_g02110 Ma09_g16020 Ma09_g22470
